Pathway: RNA degradation - Lactobacillus crispatus
KEGG pathway lcr03018
Organism: Lactobacillus crispatus (Prokaryotes > Bacteria > Bacilli > Lactobacillus)
Genes are placed on KEGG's reference pathway by orthology. The organism may not use every step.
Class: Genetic Information Processing > Folding, sorting and degradation

The correct processing, quality control and turnover of cellular RNA molecules are critical to many aspects in the expression of genetic information. In eukaryotes, two major pathways of mRNA decay exist and both pathways are initiated by poly(A) shortening of the mRNA. In the 5' to 3' pathway, this is followed by decapping which then permits the 5' to 3' exonucleolytic degradation of transcripts. In the 3' to 5' pathway, the exosome, a large multisubunit complex, plays a key role. The exosome exists in archaeal cells, too. In bacteria, endoribonuclease E, a key enzyme involved in RNA decay and processing, organizes a protein complex called degradosome. RNase E or R interacts with the phosphate-dependent exoribonuclease polynucleotide phosphorylase, DEAD-box helicases, and additional factors in the RNA-degrading complex.

## Genes
* eno (LCRIS_00903): Enolase [K01689; EC 4.2.1.11]
* rnr (LCRIS_00449): Ribonuclease R [K12573; EC 3.1.13.1]
* deaD (LCRIS_00270): ATP-dependent RNA helicase [K05592; EC 5.6.2.7]
* recQ (LCRIS_01075): ATP-dependent DNA helicase RecQ [K03654; EC 5.6.2.4]
* ymdA (LCRIS_00676): 2',3'-cyclic-nucleotide 2'-phosphodiesterase [K18682; EC 3.1.-.-]
* LCRIS_00848: Metallo-beta-lactamase superfamily protein [K12574; EC 3.1.-.-]
* LCRIS_00863: Metallo-beta-lactamase superfamily protein [K12574; EC 3.1.-.-]
* pfk (LCRIS_01007): 6-phosphofructokinase [K00850; EC 2.7.1.11]
* dnaK (LCRIS_01266): Chaperone protein dnaK [K04043]
* groEL (LCRIS_00404): 60 kDa chaperonin [K04077; EC 5.6.1.7]
